Glycosaminoglycan degradation in Ixodes scapularis
Subsystem of Path2Models BMID000000141929, a genome-scale metabolic model of Ixodes scapularis. It holds 9 reactions and 8 genes.
The model assigns no subsystems; reactions are grouped by the KEGG pathway of their KEGG reaction, so a group may be only a fragment of its pathway. Arrows are two-way because the pipeline did not curate directions.

1. MNXR60522_i, EC 3.2.1.76
   H2O + MNXM9320 <=> α-L-iduronate + MNXM7898  (intracellular)
   Genes: IscW_ISCW005222

2. MNXR60521_i, EC 3.2.1.76
   H2O + MNXM9323 <=> α-L-iduronate + MNXM9281  (intracellular)
   Genes: IscW_ISCW005222

3. MNXR17576_i, EC 3.10.1.1
   H2O + MNXM9281 <=> sulfate + MNXM9287  (intracellular)
   Genes: IscW_ISCW005581

4. acetyl_CoA_heparan_alpha_D_glucosaminide_N_acetyltransferase (MNXR17577_i), EC 2.3.1.78
   CoA + MNXM9324 <=> acetyl-CoA(4-) + MNXM9287  (intracellular)
   Genes: IscW_ISCW000750

5. R07807_c (MNXR36464_i), EC 3.2.1.23
   H2O + MNXM9338 <=> MNXM7904 + D-galactopyranose  (intracellular)
   Genes: IscW_ISCW019676

6. R07810_c (MNXR17572_i), EC 3.2.1.52
   H2O + MNXM7904 <=> N-acetyl-D-galactosamine + MNXM9325  (intracellular)
   Genes: IscW_ISCW004208

7. R07809_c (MNXR17571_i), EC 3.2.1.52
   H2O + MNXM9280 <=> N-acetyl-D-galactosamine + MNXM9325  (intracellular)
   Genes: IscW_ISCW004208

8. MNXR17580_i, EC 3.2.1.31
   H2O + MNXM9339 <=> D-glucopyranuronate + MNXM9322  (intracellular)
   Genes: IscW_ISCW004513 or IscW_ISCW013666

9. MNXR36465_i, EC 3.2.1.-, 3.2.1.166
   H2O + Heparan sulfate <=> MNXM9267 + Heparan sulfate  (intracellular)
   Genes: IscW_ISCW005785

Genes: IscW_ISCW005581, IscW_ISCW005785, IscW_ISCW005222, IscW_ISCW019676, IscW_ISCW000750, IscW_ISCW004208, IscW_ISCW004513, IscW_ISCW013666